# Carbon fixation pathways in prokaryotes - Geoglobus ahangari
KEGG pathway gah00720
Organism: Geoglobus ahangari (Prokaryotes > Archaea > Methanobacteriota > Geoglobus)
Genes are placed on KEGG's reference pathway by orthology. The organism may not use every step.
Class: Metabolism > Energy metabolism

Carbon fixation is an important pathway for autotrophs living in various environments. Plants and cyanobacteria fix CO2 as organic compounds using solar energy mainly by the reductive pentose phosphate cycle (also called Calvin cycle, Calvin-Benson cycle, or Calvin-Benson-Bassham cycle). There are, at least, five additional carbon fixation pathways known to exist in autotrophic bacteria and archaea, which differ in reducing compounds, energy source, and oxygen sensitivity of enzymes. (i) The reductive citric acid cycle (Arnon-Buchanan cycle) is found in microaerophiles and anaerobes, such as green sulfur bacteria. In one complete turn of this cycle, four molecules of CO2 are fixed by the enzymes that are sensitive to oxygen, resulting in the production of one molecule of oxaloacetate, which is itself an intermediate of the cycle. (ii) The reductive acetyl-CoA pathway (Wood-Ljungdahl pathway) is found in strictly anaerobic bacteria and archaea (Proteobacteria, Planctomycetes, Spirochaetes, and Euryarchaeota), some of which are methane-forming. A bifunctional enzyme, carbon monoxide dehydrogenase/acetyl-CoA synthase, catalyzes the reactions from CO2 to CO and from CO2 to a methyl group, and then to generate acetyl-CoA. (iii) The 3-hydroxypropionate bicycle is found in some green non-sulphur bacteria of the family Chloroflexaceae. In one complete turn of this bicycle, three molecules of bicarbonate are converted into one molecule of pyruvate. In addition, this bicycle provides the secondary benefit of useful intermediates for biosynthesis: acetyl-CoA, glyoxylate, and succinyl-CoA. (iv) The hydroxypropionate-hydroxybutyrate cycle is found in aerobic Crenarchaeota, Acidianus, Metallosphaera, and Sulfolobales. Some of the intermediates and the carboxylation reactions are the same as in the 3-hydroxypropionate bicycle. One complete turn of this cycle generates two molecules of acetyl-CoA, one of which is reutilized in the the cycle and the other is removed for cell material biosynthesis. (v) The dicarboxylate-hydroxybutyrate cycle was named after its intermediates: succinate (a kind of dicarboxylate) and hydroxybutyrate. This cycle has been found only in Ignicoccus hospitals, a strictly anaerobic hyperthermophilic archaea. Recent genome study suggests that this cycle may exist in Desulfurococcales (to which Ignicoccus belongs) and Thermoproteales (a taxon close to the origin of archaea). The first half of the cycle, from acetyl-CoA to succinate-CoA, corresponds to the reductive citric acid cycle and the latter half of the cycle, from succinate-CoA to two molecules of acetyl-CoA, corresponds to the hydroxypropionate-hydroxybutyrate cycle.

Dicarboxylate-hydroxybutyrate cycle (module M00374, partly present)
(1) Acetyl-CoA => Pyruvate. 2 Reduced ferredoxin + Acetyl-CoA + CO2 + 2 H+ <=> 2 Oxidized ferredoxin + Pyruvate + CoA (R01196, EC 1.2.7.1, 1.2.7.11). Catalysed by pyruvate ferredoxin oxidoreductase alpha subunit: GAH_01439, GAH_02022; pyruvate ferredoxin oxidoreductase beta subunit: GAH_00572, GAH_01438; pyruvate ferredoxin oxidoreductase delta subunit: GAH_01440, GAH_02023; pyruvate ferredoxin oxidoreductase gamma subunit: GAH_00570, GAH_01441, GAH_02024; 2-oxoglutarate/2-oxoacid ferredoxin oxidoreductase subunit alpha: GAH_02013; 2-oxoglutarate/2-oxoacid ferredoxin oxidoreductase subunit beta: GAH_02012.
(2) Pyruvate => Phosphoenolpyruvate. ATP + Pyruvate + H2O <=> AMP + Phosphoenolpyruvate + Orthophosphate (R00199, EC 2.7.9.2). Catalysed by pyruvate, water dikinase: GAH_00081.
(3) Phosphoenolpyruvate => Oxaloacetate. Orthophosphate + Oxaloacetate <=> H2O + Phosphoenolpyruvate + CO2 (R00345, EC 4.1.1.31). Catalysed by phosphoenolpyruvate carboxylase: GAH_01652.
(4) Oxaloacetate => (S)-Malate. (S)-Malate + NAD+ <=> Oxaloacetate + NADH + H+ (R00342, EC 1.1.1.37). Catalysed by malate dehydrogenase: GAH_00039.
(5) (S)-Malate <=> Fumarate. (S)-Malate <=> Fumarate + H2O (R01082, EC 4.2.1.2). Catalysed by fumarate hydratase subunit alpha: GAH_00526; fumarate hydratase subunit beta: GAH_00527.
(6) Fumarate <=> Succinate. Quinone + Succinate <=> Hydroquinone + Fumarate (R02164, EC 1.3.5.1). Catalysed by succinate dehydrogenase flavoprotein subunit: GAH_00782; succinate dehydrogenase iron-sulfur subunit: GAH_00781; succinate dehydrogenase cytochrome b subunit: GAH_00780; succinate dehydrogenase membrane anchor subunit: GAH_00779.
(7) Succinate => Succinyl-CoA. ATP + Succinate + CoA <=> ADP + Orthophosphate + Succinyl-CoA (R00405, EC 6.2.1.5). Catalysed by succinyl-CoA synthetase alpha subunit: GAH_00783; succinyl-CoA synthetase beta subunit: GAH_00784.
(8) Succinyl-CoA => Succinate semialdehyde. Reaction R09280. No gene is listed for this step.
(9) Succinate semialdehyde => 4-Hydroxybutanoic acid. Reaction R09281. No gene is listed for this step.
(10) 4-Hydroxybutanoic acid => 4-Hydroxybutyryl-CoA. Reaction R09279. No gene is listed for this step.
(11) 4-Hydroxybutyryl-CoA => Crotonoyl-CoA. 4-Hydroxybutyryl-CoA <=> Crotonoyl-CoA + H2O (R10782, EC 4.2.1.120). Catalysed by 4-hydroxybutyryl-CoA dehydratase / vinylacetyl-CoA-Delta-isomerase: GAH_01688.
(12) Crotonoyl-CoA => (S)-3-Hydroxybutanoyl-CoA. (S)-3-Hydroxybutanoyl-CoA <=> Crotonoyl-CoA + H2O (R03026, EC 4.2.1.17). Catalysed by enoyl-CoA hydratase / 3-hydroxyacyl-CoA dehydrogenase: GAH_00487, GAH_01602.
(13) (S)-3-Hydroxybutanoyl-CoA => Acetoacetyl-CoA. (S)-3-Hydroxybutanoyl-CoA + NAD+ <=> Acetoacetyl-CoA + NADH + H+ (R01975, EC 1.1.1.35). Catalysed by enoyl-CoA hydratase / 3-hydroxyacyl-CoA dehydrogenase: GAH_00487, GAH_01602.
(14) Acetoacetyl-CoA => Acetyl-CoA. 2 Acetyl-CoA <=> CoA + Acetoacetyl-CoA (R00238, EC 2.3.1.9). Catalysed by acetyl-CoA C-acetyltransferase: GAH_00292, GAH_00485, GAH_00625, GAH_00626, GAH_01327, GAH_01328, GAH_01886, GAH_02049.

Reductive citrate cycle (Arnon-Buchanan cycle) (module M00173, partly present)
(1) Acetyl-CoA => Pyruvate. Reaction R01196 (GAH_01439, GAH_02022, GAH_00572, GAH_01438, GAH_01440, GAH_02023, GAH_00570, GAH_01441, GAH_02024, GAH_02013, GAH_02012), as in step 1 of module M00374.
(2) Pyruvate => Phosphoenolpyruvate. Reaction R00199 (GAH_00081), as in step 2 of module M00374.
(3) Phosphoenolpyruvate => Oxaloacetate. Reaction R00345 (GAH_01652), as in step 3 of module M00374.
Alternative to steps 2-3: Pyruvate => Oxaloacetate. ATP + Pyruvate + HCO3- <=> ADP + Orthophosphate + Oxaloacetate (R00344, EC 6.4.1.1). Catalysed by pyruvate carboxylase subunit A: GAH_01775; pyruvate carboxylase subunit B: GAH_00125.
(4) Oxaloacetate => (S)-Malate. Reaction R00342 (GAH_00039), as in step 4 of module M00374.
(5) (S)-Malate <=> Fumarate. Reaction R01082 (GAH_00526, GAH_00527), as in step 5 of module M00374.
(6) Fumarate <=> Succinate. Reaction R02164 (GAH_00782, GAH_00781, GAH_00780, GAH_00779), as in step 6 of module M00374.
(7) Succinate => Succinyl-CoA. Reaction R00405 (GAH_00783, GAH_00784), as in step 7 of module M00374.
(8) Succinyl-CoA => 2-Oxoglutarate. 2 Reduced ferredoxin + Succinyl-CoA + CO2 + 2 H+ <=> 2 Oxidized ferredoxin + 2-Oxoglutarate + CoA (R01197, EC 1.2.7.11, 1.2.7.3). Catalysed by 2-oxoglutarate/2-oxoacid ferredoxin oxidoreductase subunit alpha: GAH_02013; 2-oxoglutarate/2-oxoacid ferredoxin oxidoreductase subunit beta: GAH_02012; 2-oxoglutarate ferredoxin oxidoreductase subunit delta: GAH_00762.
(9) 2-Oxoglutarate => Isocitrate. Isocitrate + NADP+ <=> 2-Oxoglutarate + CO2 + NADPH + H+ (R00267, EC 1.1.1.42). Catalysed by isocitrate dehydrogenase: GAH_01703.
(10) Isocitrate => cis-Aconitate. Reaction R01900. No gene is listed for this step.
(11) cis-Aconitate => Citrate. Reaction R01325. No gene is listed for this step.
(12) Citrate => (3S)-Citryl-CoA. Reaction R01322. No gene is listed for this step.
(13) (3S)-Citryl-CoA => Oxaloacetate + Acetyl-CoA. Reaction R00354. No gene is listed for this step.

Further reactions
(S)-Methylmalonyl-CoA => (R)-Methylmalonyl-CoA. (R)-Methylmalonyl-CoA <=> (S)-Methylmalonyl-CoA (R02765, EC 5.1.99.1). Catalysed by methylmalonyl-CoA/ethylmalonyl-CoA epimerase: GAH_01581.
(R)-Methylmalonyl-CoA <=> Succinyl-CoA (R00833, EC 5.4.99.2). Catalysed by methylmalonyl-CoA mutase, N-terminal domain: GAH_00590, GAH_01585; methylmalonyl-CoA mutase, C-terminal domain: GAH_00589, GAH_01580.
CO2 => CO. CO + H2O + 2 Oxidized ferredoxin <=> CO2 + 2 Reduced ferredoxin + 2 H+ (R07157, EC 1.2.7.4). Catalysed by anaerobic carbon-monoxide dehydrogenase catalytic subunit: GAH_01577.
CO + 5-Methyltetrahydrofolate => Acetyl-CoA + Tetrahydrofolate. Tetrahydrofolate + Acetyl-CoA <=> 5-Methyltetrahydrofolate + CoA + CO (R10243, EC 2.1.1.258, 2.3.1.169). Catalysed by acetyl-CoA decarbonylase/synthase, CODH/ACS complex subunit delta: GAH_01143; acetyl-CoA decarbonylase/synthase, CODH/ACS complex subunit gamma: GAH_01144.
Acetate => Acetyl-CoA. ATP + Acetate + CoA <=> AMP + Diphosphate + Acetyl-CoA (R00235, EC 6.2.1.1). Catalysed by acetyl-CoA synthetase: GAH_01899.

Compounds on the reference map, across all species
CO2; Pyruvate; Acetyl-CoA; 2-Oxoglutarate; Acetate; Oxaloacetate; Succinate; Glyoxylate; Formate; Phosphoenolpyruvate; Malonyl-CoA; Succinyl-CoA; Propanoyl-CoA; Tetrahydrofolate; Fumarate; 5,10-Methylenetetrahydrofolate; (S)-Malate; Citrate; 3-Oxopropanoate; Acetyl phosphate; Succinate semialdehyde; 10-Formyltetrahydrofolate; CO; HCO3-; Isocitrate; Acetoacetyl-CoA; cis-Aconitate; 5-Methyltetrahydrofolate; 5,10-Methenyltetrahydrofolate; (3S)-Citryl-CoA; (S)-Methylmalonyl-CoA; Crotonoyl-CoA; Propenoyl-CoA; 4-Hydroxybutanoic acid; (3S)-Citramalyl-CoA; 3-Hydroxypropanoate; (S)-3-Hydroxybutanoyl-CoA; (R)-Methylmalonyl-CoA; L-Malyl-CoA; 3-Hydroxypropionyl-CoA; L-erythro-3-Methylmalyl-CoA; 2-Methylfumaryl-CoA; 4-Hydroxybutyryl-CoA; 3-Methylfumaryl-CoA

Related pathways
Carbon fixation by Calvin cycle
